# Secondary metabolism > terpenoids > methylerythritol phosphate (MEP) pathway

Organism: Eragrostis curvula
Source: MapMan bin assignment (PLAZA 5.0)

Secondary metabolism > terpenoids > methylerythritol phosphate (MEP) pathway > 1-deoxy-d-xylulose 5-phosphate import (2):
EJB05_00070, EJB05_10910

Secondary metabolism > terpenoids > methylerythritol phosphate (MEP) pathway > 1-deoxy-D-xylulose 5-phosphate synthase (DXS) (4):
EJB05_14773, EJB05_14776, EJB05_35494, EJB05_46339

Secondary metabolism > terpenoids > methylerythritol phosphate (MEP) pathway > 1-deoxy-D-xylulose 5-phosphate reductase (DXR) (1):
EJB05_31970

Secondary metabolism > terpenoids > methylerythritol phosphate (MEP) pathway > 4-diphosphocytidyl-2-C-methyl-D-erythritol synthase (2):
EJB05_18182, EJB05_50336

Secondary metabolism > terpenoids > methylerythritol phosphate (MEP) pathway > 4-diphosphocytidyl-2-C-methyl-D-erythritol kinase (2):
EJB05_16616, EJB05_16648

Secondary metabolism > terpenoids > methylerythritol phosphate (MEP) pathway > 2-C-methyl-D-erythritol 2,4-cyclodiphosphate synthase (1):
EJB05_19517

Secondary metabolism > terpenoids > methylerythritol phosphate (MEP) pathway > 4-hydroxy-3-methylbut-2-enyl diphosphate synthase (2):
EJB05_20922, EJB05_20929

Secondary metabolism > terpenoids > methylerythritol phosphate (MEP) pathway > 4-hydroxy-3-methylbut-2-enyl diphosphate reductase (1):
EJB05_04713

Identifier: 9.1.2
Parent bin: Secondary metabolism > terpenoids
Child terms with annotated genes: Secondary metabolism > terpenoids > methylerythritol phosphate (MEP) pathway > 1-deoxy-d-xylulose 5-phosphate import (2); Secondary metabolism > terpenoids > methylerythritol phosphate (MEP) pathway > 1-deoxy-D-xylulose 5-phosphate synthase (DXS) (4); Secondary metabolism > terpenoids > methylerythritol phosphate (MEP) pathway > 1-deoxy-D-xylulose 5-phosphate reductase (DXR) (1); Secondary metabolism > terpenoids > methylerythritol phosphate (MEP) pathway > 4-diphosphocytidyl-2-C-methyl-D-erythritol synthase (2); Secondary metabolism > terpenoids > methylerythritol phosphate (MEP) pathway > 4-diphosphocytidyl-2-C-methyl-D-erythritol kinase (2); Secondary metabolism > terpenoids > methylerythritol phosphate (MEP) pathway > 2-C-methyl-D-erythritol 2,4-cyclodiphosphate synthase (1); Secondary metabolism > terpenoids > methylerythritol phosphate (MEP) pathway > 4-hydroxy-3-methylbut-2-enyl diphosphate synthase (2); Secondary metabolism > terpenoids > methylerythritol phosphate (MEP) pathway > 4-hydroxy-3-methylbut-2-enyl diphosphate reductase (1)
